Pathway: Glutathione metabolism - Mycolicibacterium boenickei
KEGG pathway mbok00480
Organism: Mycolicibacterium boenickei (Prokaryotes > Bacteria > Actinomycetota > Mycolicibacterium)
Derived from the reference map by orthology, which does not show that the pathway is active here.
Class: Metabolism > Metabolism of other amino acids

Glutathione biosynthesis, glutamate => glutathione (module M00118, complete in this genome)
1. L-Glutamate => gamma-L-Glutamyl-L-cysteine. ATP + L-Glutamate + L-Cysteine <=> ADP + Orthophosphate + gamma-L-Glutamyl-L-cysteine (R00894, EC 6.3.2.2). Catalysed by glutamate---cysteine ligase: egtA (MBOE_07360); glutamate---cysteine ligase / carboxylate-amine ligase: MBOE_03430, MBOE_23750.
2. gamma-L-Glutamyl-L-cysteine => Glutathione. ATP + gamma-L-Glutamyl-L-cysteine + Glycine <=> ADP + Orthophosphate + Glutathione (R00497, EC 6.3.2.3). Catalysed by glutathione synthase: gshB (MBOE_08070).

Further reactions
* 5-Oxoproline => L-Glutamate. ATP + 5-Oxoproline + 2 H2O <=> ADP + Orthophosphate + L-Glutamate (R00251, EC 3.5.2.9). Catalysed by 5-oxoprolinase (ATP-hydrolysing) subunit A: MBOE_05140.
* Glutathione => Glutathione disulfide. Hydrogen peroxide + 2 Glutathione <=> Glutathione disulfide + 2 H2O (R00274, EC 1.11.1.9). Catalysed by glutathione peroxidase: MBOE_21200.
* Glutathione => Cys-Gly + L-Glutamate. Glutathione + H2O <=> Cys-Gly + L-Glutamate (R00494, EC 3.4.19.13). Catalysed by gamma-glutamyltranspeptidase / glutathione hydrolase: ggt (MBOE_45620).
* Cys-Gly => Glycine + L-Cysteine. Cys-Gly + H2O <=> L-Cysteine + Glycine (R00899, EC 3.4.11.1, 3.4.11.2). Catalysed by leucyl aminopeptidase: pepA (MBOE_36490); aminopeptidase N: pepN (MBOE_33280).
* Glutathione + L-Amino acid => (5-L-Glutamyl)-L-amino acid + Cys-Gly. Glutathione + L-Amino acid <=> Cys-Gly + (5-L-Glutamyl)-L-amino acid (R01262, EC 2.3.2.2). Catalysed by gamma-glutamyltranspeptidase / glutathione hydrolase: ggt.
* R-S-Glutathione => R-S-Cysteinylglycine + L-Glutamate. R-S-Glutathione + H2O <=> R-S-Cysteinylglycine + L-Glutamate (R03916, EC 2.3.2.2). Catalysed by gamma-glutamyltranspeptidase / glutathione hydrolase: ggt.
* R-S-Cysteinylglycine => S-Substituted L-cysteine + Glycine. R-S-Cysteinylglycine + H2O <=> S-Substituted L-cysteine + Glycine (R04951, EC 3.4.11.1, 3.4.11.2). Catalysed by leucyl aminopeptidase: pepA; aminopeptidase N: pepN.
* NADP+ => NADPH. Isocitrate + NADP+ <=> 2-Oxoglutarate + CO2 + NADPH + H+ (R00267, EC 1.1.1.42). Catalysed by isocitrate dehydrogenase: MBOE_57500.
* NADP+ => NADPH. 6-Phospho-D-gluconate + NADP+ <=> D-Ribulose 5-phosphate + CO2 + NADPH + H+ (R01528, EC 1.1.1.44). Catalysed by 6-phosphogluconate dehydrogenase: MBOE_12290, gnd (MBOE_40570).
* NADP+ => NADPH. beta-D-Glucose 6-phosphate + NADP+ <=> D-Glucono-1,5-lactone 6-phosphate + NADPH + H+ (R02736, EC 1.1.1.363, 1.1.1.49). Catalysed by glucose-6-phosphate 1-dehydrogenase: zwf (MBOE_45400).

Modules complete in this genome
* Glutathione biosynthesis, glutamate => glutathione (M00118)
